Fcgamma receptor (FCGR) dependent phagocytosis

Organism: Danio rerio
Source: Reactome R-DRE-2029480; GO: Fc-gamma receptor signaling pathway involved in phagocytosis (GO:0038096)

Inferred computationally, by protein orthology, from the curated human pathway; names of forms and residue numbers follow that pathway's proteins.

Evidence (PubMed): 16413920, 17050193, 12488490, 8541526

Part of: Innate Immune System
Sub-pathways:
- Role of phospholipids in phagocytosis
- Regulation of actin dynamics for phagocytic cup formation

Participating genes (sub-pathways included) (36): A0A8M1QUR0, A3QJU6, B0S541, B8A467, F8W2F9, abi1b, abi2b, actb1, actb2, actr2a, actr2b, actr3, arpc1a, arpc1b, arpc2, arpc3, arpc4l, arpc5b, brk1, cyfip1, cyfip2, grb2a, grb2b, hsp90aa1.2, hsp90ab1, limk1a, mapk1, mapk3, nck1b, nckap1, nckap1l, prkcda, rac1a, wasf2, wasf3b, wasla